Organism: Etheostoma spectabile. Proteins placed by automatic annotation (unreviewed entries).

Sub-pathway: N-formimidoyl-L-glutamate from L-histidine
Step 3 of 3: imidazolonepropionase (EC 3.5.2.7). Genes: FQN60_005877 (A0A5J5CEK9)
  4-imidazolone-5-propanoate + H2O = N-formimidoyl-L-glutamate [RHEA:23660]

Pathway: L-histidine degradation into L-glutamate (amino-acid degradation) in Etheostoma spectabile.
